Organism: Aliiglaciecola LCG003, genome GCF_030316135.1 (Gammaproteobacteria); 9 of 10 orthologous groups of one pathway present.

- PyrB, Asparta (COG0540; Hte carbamoyltransferase, catalytic subunit): QR722_RS02815 (WP_286285236.1, 335 aa)
- PyrC, Dihydroorotase (COG0418; EC 3.5.2.3): QR722_RS02005 (WP_286285088.1, 344 aa)
- PyrD, Dihydroorotate dehydrogenase (COG0167; EC 1.3.5.2): QR722_RS09730 (WP_286282632.1, 336 aa)
- PyrE, Orotate phosphoribosyltransferase (COG0461; EC 2.4.2.10): QR722_RS18975 (WP_286284573.1, 213 aa)
- PyrF, Orotidine-5'-phosphate decarboxylase (COG0284; EC 4.1.1.23): QR722_RS09095 (WP_286287363.1, 231 aa)
- Adk, Adenylate kinase (COG0563; EC 2.7.4.3): QR722_RS11615 (WP_286283019.1, 214 aa)
- PyrH, Uridylate kinase (COG0528; EC 2.7.4.22): QR722_RS14485 (WP_286283623.1, 246 aa)
- Ndk, Nucleoside diphosphate kinase (COG0105; EC 2.7.4.6): QR722_RS05570 (WP_286286052.1, 143 aa)
- PyrG, CTP synthase (UTP-ammonia lyase) (COG0504; EC 6.3.4.2): QR722_RS14875 (WP_286283706.1, 543 aa)
Not found in this genome: AllB (COG0044)

Pathway or system: Pyrimidine biosynthesis.
